Organism: Aliiruegeria lutimaris. Proteins placed by automatic annotation (unreviewed entries).

Sub-pathway: dimethylallyl diphosphate from (2E)-4-hydroxy-3-methylbutenyl diphosphate
Step 1 of 1: 4-hydroxy-3-methylbut-2-enyl diphosphate reductase (EC 1.17.7.4). Genes: ispH (SAMN04488026_1006100, A0A1G8MZW8)
  isopentenyl diphosphate + 2 oxidized [2Fe-2S]-[ferredoxin] + H2O = (2E)-4-hydroxy-3-methylbut-2-enyl diphosphate + 2 reduced [2Fe-2S]-[ferredoxin] + 2 H(+) [RHEA:24488]
  dimethylallyl diphosphate + 2 oxidized [2Fe-2S]-[ferredoxin] + H2O = (2E)-4-hydroxy-3-methylbut-2-enyl diphosphate + 2 reduced [2Fe-2S]-[ferredoxin] + 2 H(+) [RHEA:24825]

Sub-pathway: dimethylallyl diphosphate from isopentenyl diphosphate
Step 1 of 1: isopentenyl-diphosphate Delta-isomerase (EC 5.3.3.2). Genes: idi (SAMN04488026_101146, A0A1G8QMU2)
  isopentenyl diphosphate = dimethylallyl diphosphate [RHEA:23284]

Pathway: dimethylallyl diphosphate biosynthesis (isoprenoid biosynthesis) in Aliiruegeria lutimaris.
